A KEGG organism pathway
Organism: Gemmatimonas aurantiaca (Prokaryotes > Bacteria > Gemmatimonadota > Gemmatimonas)
The steps and any description are KEGG's general ones. This genome's genes are matched to them by orthology.

Genes
* secY (GAU_0893): preprotein translocase secY subunit [K03076]
* secE (GAU_0849): preprotein translocase SecE subunit [K03073]
* secG (GAU_1676): protein-export membrane protein SecG [K03075]
* secD (GAU_1560): protein-export membrane protein SecD [K03072]
* secF (GAU_1561): protein-export membrane protein SecF [K03074]
* yajC (GAU_0626): preprotein translocase YajC subunit [K03210]
* oxaA (GAU_3932): inner membrane protein OxaA [K03217]
* secA (GAU_1961): preprotein translocase SecA subunit [K03070; EC 7.4.2.8]
* ffh (GAU_2347): signal recognition particle protein [K03106; EC 3.6.5.4]
* GAU_srp001: bacterial signal recognition particle RNA [K01983]
* ftsY (GAU_1442): cell division protein FtsY [K03110]
* tatA (GAU_1930): Sec-independent protein translocase protein tatA/E [K03116]
* tatC (GAU_1939): Sec-independent protein translocase protein TatC [K03118]
* GAU_3705: putative signal peptidase I [K03100; EC 3.4.21.89]
* GAU_3069: signal peptidase I [K03100; EC 3.4.21.89]
* GAU_1169: signal peptidase I [K03100; EC 3.4.21.89]
* lspA (GAU_1401): lipoprotein signal peptidase [K03101; EC 3.4.23.36]
* lspA (GAU_1402): lipoprotein signal peptidase [K03101; EC 3.4.23.36]
* GAU_3017: putative lipoprotein signal peptidase [K03101; EC 3.4.23.36]

The pathway described above: Protein export - Gemmatimonas aurantiaca
KEGG pathway gau03060
Class: Genetic Information Processing > Folding, sorting and degradation
